Target: MTFMT
Organism: Homo sapiens
Evidence: text mining, prediction, high-throughput screens or automatic expansion of pathway diagrams; not curated as such by hand
Identifier: Q96DP5
Protein name: Methionyl-tRNA formyltransferase, mitochondrial

Text-mined or predicted regulation:
Transcription factors without a cited paper, each regulates transcription of MTFMT: CTCF, E2F4, HNF4A, SOX2, TP53, ZNF263 [PAZAR, DoRothEA confidence D]; RAD21 [ENCODE-proximal]

Intercellular roles and location: intracellular